Gabra3
Organism: Rattus norvegicus (translated from human by orthology)
Identifier: P20236
Protein name: Gamma-aminobutyric acid receptor subunit alpha-3

Regulation collected from pathway and interaction resources:
1. Pcdh19 activates Gabra3 [SIGNOR; PMID 29360992]
2. Signalling regulators without a cited paper, each activates Gabra3: Uba1, Ube2a, Ube3a [Wang]
3. Binding partners, no direction known: A6I5C4 [DOMINO, SPIKE; PMID 17474147]